MapMan bin: Protein modification > glycosylation > N-linked glycosylation > dolichol-phosphate-linked oligosaccharide precursor assembly > alpha-1,3-glucosyltransferase (ALG8)
Species: Zea mays
Database: MapMan bin assignment (MapMan store resource 537)
Identifier: 18.1.1.4.10
Parent bin: Protein modification > glycosylation > N-linked glycosylation > dolichol-phosphate-linked oligosaccharide precursor assembly

Genes assigned to this bin (1):
- LOC103627568 (probable dolichyl pyrophosphate Glc1Man9GlcNAc2 alpha-1,3-glucosyltransferase)
